MapMan bin: Phytohormone action > brassinosteroid > perception and signal transduction > scaffold protein (TTL)
Species: Trifolium pratense
Database: MapMan bin assignment (PLAZA 5.0)
Identifier: 11.3.2.5
Parent bin: Phytohormone action > brassinosteroid > perception and signal transduction

Genes assigned to this bin (2):
- TPR.G30901
- TPR.G11577
